Carbon fixation pathways in prokaryotes in Trypanosoma brucei brucei (strain 927/4 GUTat10.1)
Subsystem of Path2Models BMID000000141814, a genome-scale metabolic model of Trypanosoma brucei brucei (strain 927/4 GUTat10.1). It holds 27 reactions and 42 genes.
The model assigns no subsystems; reactions are grouped by the KEGG pathway of their KEGG reaction, so a group may be only a fragment of its pathway. Arrows are two-way because the pipeline did not curate directions.

1. Succinate:CoA ligase (ADP-forming) (MNXR4958_i), EC 6.2.1.4, 6.2.1.5
   ADP + phosphate + succinyl-CoA(5-) ⇌ CoA + succinate(2-) + ATP  (intracellular)
   Genes: Tb10_6k15_3250 or Tb927_3_2230

2. Succinate:(acceptor) oxidoreductase (MNXR55430_i), EC 1.3.5.1, 1.3.99.1
   H(+) + succinate(2-) + FAD ⇌ H(+) + FADH2 + fumarate(2-)  (intracellular)
   Genes: Tb927_8_6580

3. (S)-malate hydro-lyase (fumarate-forming) (MNXR2338_i), EC 4.2.1.2
   H2O + fumarate(2-) ⇌ (S)-malate  (intracellular)
   Genes: Tb11_02_2700 or Tb927_3_4500 or MetaCyc_TB11_02_2700_MONOMER or MetaCyc_TB927_3_4500_MONOMER

4. (S)-malate:NAD+ oxidoreductase (MNXR3464_i), EC 1.1.1.299, 1.1.1.37, 1.1.1.38
   H(+) + NADH(2-) + oxaloacetate ⇌ NAD(+) + (S)-malate  (intracellular)
   Genes: Tb10_61_0980 or Tb10_70_5110 or Tb10_70_5120 or Tb11_01_3040 or MetaCyc_TB11_01_3040_MONOMER or MetaCyc_TB10_70_5120_MONOMER or MetaCyc_TB10_70_5110_MONOMER or MetaCyc_TB10_61_0980_MONOMER

5. (S)-3-Hydroxybutanoyl-CoA:NAD+ oxidoreductase (MNXR2899_i), EC 1.1.1.157, 1.1.1.211, 1.1.1.35
   H(+) + NADH(2-) + acetoacetyl-CoA(4-) ⇌ (S)-3-hydroxybutanoyl-CoA(4-) + NAD(+)  (intracellular)
   Genes: Tb927_2_4130

6. (S)-3-Hydroxybutanoyl-CoA hydro-lyase (MNXR1863_i), EC 4.2.1.-, 4.2.1.116, 4.2.1.17, 4.2.1.55
   H2O + crotonoyl-CoA(4-) ⇌ (S)-3-hydroxybutanoyl-CoA(4-)  (intracellular)
   Genes: Tb927_3_4850

7. 5-methyltetrahydrofolate:NAD+ oxidoreductase (MNXR3644_i), EC 1.5.1.20
   H(+) + NADH(2-) + (6R)-5,10-methylenetetrahydrofolate ⇌ 5-methyltetrahydrofolate(2-) + NAD(+)  (intracellular)

8. isocitrate hydro-lyase (cis-aconitate-forming) (MNXR30609_i), EC 4.2.1.3
   H2O + cis-aconitate(3-) ⇌ isocitrate(3-)  (intracellular)
   Genes: Tb10_61_2880

9. Isocitrate:NADP+ oxidoreductase (decarboxylating) (MNXR31729_i), EC 1.1.1.42
   CO(2) + 2-oxoglutarate + NADPH ⇌ NADP(+) + isocitrate(3-)  (intracellular)
   Genes: Tb11_03_0230 or Tb927_8_3690

10. 5,10-methylenetetrahydrofolate:NADP+ oxidoreductase (MNXR3642_i), EC 1.5.1.5
   (6R)-5,10-methylenetetrahydrofolate + NADP(+) ⇌ (6R)-5,10-methenyltetrahydrofolate + NADPH  (intracellular)
   Genes: MetaCyc_TB927_7_1600_MONOMER

11. 5,10-Methenyltetrahydrofolate 5-hydrolase (decyclizing) (MNXR3641_i), EC 3.5.4.9, 6.3.4.3
   H2O + (6R)-5,10-methenyltetrahydrofolate ⇌ H(+) + 10-formyltetrahydrofolate(2-)  (intracellular)

12. Formate:tetrahydrofolate ligase (ADP-forming) (MNXR2319_i), EC 3.5.4.9, 6.3.4.3
   ATP + formate + (6S)-5,6,7,8-tetrahydrofolate ⇌ 10-formyltetrahydrofolate(2-) + ADP + phosphate  (intracellular)

13. formate:NADP+ oxidoreductase (MNXR6148_i), EC 1.2.1.2, 1.2.1.43
   formate + NADP(+) ⇌ CO(2) + NADPH  (intracellular)

14. pyruvate:ferredoxin 2-oxidoreductase (CoA-acetylating) (MNXR56605_i), EC 1.2.7.-, 1.2.7.1
   H(+) + CO(2) + reduced ferredoxin + acetyl-CoA(4-) ⇌ CoA + oxidized ferredoxin + pyruvate  (intracellular)
   Genes: Tb10_389_0890 or Tb10_6k15_3080 or Tb10_70_5380 or Tb11_01_8470 or Tb927_3_1790 or Tb927_3_4390 or Tb927_4_5040 or Tb927_8_7380

15. 2-oxoglutarate:ferredoxin oxidoreductase (decarboxylating) (MNXR3972_i), EC 1.2.7.3
   2 H(+) + CO(2) + 2 reduced ferredoxin + succinyl-CoA(5-) ⇌ CoA + 2 oxidized ferredoxin + 2-oxoglutarate  (intracellular)
   Genes: Tb11_01_1740 or Tb11_01_3550 or Tb11_01_8470 or Tb11_47_0004 or Tb927_3_4390 or Tb927_4_5040 or Tb927_8_7380

16. ATP:pyruvate,phosphate phosphotransferase (MNXR4389_i), EC 2.7.9.1
   pyruvate + ATP + phosphate ⇌ H(+) + diphosphate(3-) + AMP + phosphoenolpyruvate  (intracellular)
   Genes: Tb11_02_4150 or MetaCyc_TB11_02_4150_MONOMER

17. phosphate:oxaloacetate carboxy-lyase (adding phosphate;phosphoenolpyruvate-forming) (MNXR4381_i), EC 4.1.1.31
   H(+) + oxaloacetate + phosphate ⇌ CO(2) + H2O + phosphoenolpyruvate  (intracellular)
   Genes: Tb927_2_4210

18. ATP:pyruvate,water phosphotransferase (MNXR4414_i), EC 2.7.9.2
   H2O + pyruvate + ATP ⇌ 2 H(+) + AMP + phosphoenolpyruvate + phosphate  (intracellular)
   Genes: Tb10_61_2680

19. Acetate:CoA ligase (AMP-forming) (MNXR453_i), EC 6.2.1.1
   diphosphate(3-) + AMP + acetyl-CoA(4-) ⇌ CoA + acetate + ATP  (intracellular)
   Genes: Tb927_8_2520 or MetaCyc_TB927_8_2520_MONOMER

20. ATP:acetate phosphotransferase (MNXR390_i), EC 2.7.2.1, 2.7.2.15
   acetyl phosphate(2-) + ADP ⇌ acetate + ATP  (intracellular)

21. Pyruvate:carbon-dioxide ligase (ADP-forming) (MNXR4112_i), EC 6.4.1.1
   pyruvate + ATP + bicarbonate ⇌ H(+) + oxaloacetate + ADP + phosphate  (intracellular)

22. acetyl-CoA:oxaloacetate C-acetyltransferase [(pro-S)-carboxymethyl-forming, ADP-phosphorylating] (MNXR389_i), EC 2.3.3.8, 4.1.3.6
   CoA + citrate + ATP ⇌ acetyl-CoA(4-) + oxaloacetate + ADP + phosphate  (intracellular)
   Genes: Tb10_05_0150

23. Acetyl-CoA:carbon-dioxide ligase (ADP-forming) (MNXR358_i), EC 6.4.1.2
   H(+) + malonyl-CoA(5-) + ADP + phosphate ⇌ acetyl-CoA(4-) + ATP + bicarbonate  (intracellular)
   Genes: Tb927_8_7100

24. acetyl-CoA:phosphate acetyltransferase (MNXR4502_i), EC 2.3.1.8
   CoA + acetyl phosphate(2-) ⇌ acetyl-CoA(4-) + phosphate  (intracellular)

25. (3S)-3-carboxy-3-hydroxypropanoyl-CoA glyoxylate-lyase (acetyl-CoA-forming) (MNXR7109_i), EC 4.1.3.24
   acetyl-CoA(4-) + glyoxylate ⇌ (S)-malyl-CoA  (intracellular)

26. citrate hydro-lyase (cis-aconitate-forming) (MNXR443_i), EC 4.2.1.3, 4.2.1.4
   H2O + cis-aconitate(3-) ⇌ citrate  (intracellular)
   Genes: Tb10_61_2880 or MetaCyc_TB10_61_2880_MONOMER

27. 3-Hydroxypropionyl-CoA hydro-lyase (MNXR4458_i), EC 4.2.1.116, 4.2.1.17
   H2O + acryloyl-CoA(4-) ⇌ 3-hydroxypropanoyl-CoA(4-)  (intracellular)
   Genes: Tb927_3_4850 or MetaCyc_TB927_3_4850_MONOMER